Selenocompound metabolism - Streptomyces globisporus
KEGG pathway sgb00450
Organism: Streptomyces globisporus (Prokaryotes > Bacteria > Actinomycetota > Streptomyces)
Derived from the reference map by orthology, which does not show that the pathway is active here.
Class: Metabolism > Metabolism of other amino acids

## Reactions
L-Selenocysteine => L-Alanine + Hydrogen selenide. L-Selenocysteine + Reduced acceptor <=> Hydrogen selenide + L-Alanine + Acceptor (R03599, EC 4.4.1.16). Catalysed by cysteine desulfurase / selenocysteine lyase: WQO_07350.
Selenate => Adenylyl selenate. ATP + Selenate <=> Diphosphate + Adenylyl selenate (R04929, EC 2.7.7.4). Catalysed by sulfate adenylyltransferase subunit 1: WQO_28285; sulfate adenylyltransferase subunit 2: WQO_28290.
Se-Methyl-L-selenocysteine => Methaneselenol. Se-Methyl-L-selenocysteine + H2O <=> Pyruvate + Ammonia + Methaneselenol (R09366, EC 4.4.1.1). Catalysed by cystathionine gamma-lyase: WQO_17420.
L-Selenocysteine => L-Selenocystathionine. O-Phosphorylhomoserine + L-Selenocysteine <=> L-Selenocystathionine + Orthophosphate (R04944, EC 2.5.1.48). Catalysed by cystathionine gamma-synthase: WQO_22575.
L-Selenocystathionine => Selenohomocysteine. L-Selenocystathionine + H2O <=> Selenohomocysteine + Ammonia + Pyruvate (R04941, EC 4.4.1.13). Catalysed by cysteine-S-conjugate beta-lyase: WQO_18390; cysteine-S-conjugate beta-lyase: WQO_18630.
Selenohomocysteine => L-Selenomethionine. Selenohomocysteine + 5-Methyltetrahydropteroyltri-L-glutamate <=> L-Selenomethionine + Tetrahydropteroyltri-L-glutamate (R09365, EC 2.1.1.13, 2.1.1.14). Catalysed by 5-methyltetrahydrofolate--homocysteine methyltransferase: WQO_06045; 5-methyltetrahydropteroyltriglutamate--homocysteine methyltransferase: WQO_29265.
L-Selenomethionine => Methaneselenol. L-Selenomethionine + H2O <=> Methaneselenol + Ammonia + 2-Oxobutanoate (R04770, EC 4.4.1.1, 4.4.1.11). Catalysed by cystathionine gamma-lyase: WQO_17420; methionine-gamma-lyase: WQO_04305.
L-Selenomethionine => Selenomethionyl-tRNA(Met). ATP + L-Selenomethionine + tRNA(Met) <=> AMP + Diphosphate + Selenomethionyl-tRNA(Met) (R04773, EC 6.1.1.10). Catalysed by methionyl-tRNA synthetase: WQO_16785.
L-Selenocysteine => L-Selenocystathionine. O-Succinyl-L-homoserine + L-Selenocysteine <=> L-Selenocystathionine + Succinate (R04946, EC 2.5.1.48). Catalysed by cystathionine gamma-synthase: WQO_22575.
Selenite => Hydrogen selenide. Hydrogen selenide + 3 NADP+ + 3 H2O <=> Selenite + 3 NADPH + 5 H+ (R03596, EC 1.8.1.9). Catalysed by thioredoxin reductase (NADPH): WQO_17275, WQO_32750.
Methylselenic acid => Methaneselenol. 2 NADPH + 2 H+ + Methylselenic acid <=> 2 NADP+ + 2 H2O + Methaneselenol (R09372, EC 1.8.1.9). Catalysed by thioredoxin reductase (NADPH): WQO_17275, WQO_32750.
